Solute transport > primary active transport > P-type ATPase superfamily > P2 family > P2B-type calcium cation-transporting ATPase (ACA)
Calamus simplicifolius, MapMan bin assignment (PLAZA 5.0)

Identifier: 24.1.2.2.2
Parent bin: Solute transport > primary active transport > P-type ATPase superfamily > P2 family

Genes assigned to this bin (13):
CALSI_Maker00000547, CALSI_Maker00005116, CALSI_Maker00009621, CALSI_Maker00010659, CALSI_Maker00010671, CALSI_Maker00012082, CALSI_Maker00013260, CALSI_Maker00020060, CALSI_Maker00020071, CALSI_Maker00029652, CALSI_Maker00037539, CALSI_Maker00038841, CALSI_Maker00038845
